MapMan bin: RNA biosynthesis > RNA polymerase II-dependent transcription > transcription initiation > TFIIh basal transcription factor complex > CAK kinase module > catalytic kinase component CDKD
Species: Zea mays
Database: MapMan bin assignment (MapMan store resource 537)
Identifier: 15.3.3.5.2.2
Parent bin: RNA biosynthesis > RNA polymerase II-dependent transcription > transcription initiation > TFIIh basal transcription factor complex > CAK kinase module

Genes assigned to this bin (2):
- LOC100272776 (uncharacterized LOC100272776)
- LOC100273893 (Putative cyclin-dependent kinase family protein)
